Pathway: Phenylalanine metabolism - Callorhinchus milii (elephant shark)
KEGG pathway cmk00360
Organism: Callorhinchus milii (elephant shark) (Eukaryotes > Animals > other Vertebrates > Cartilaginous fishes)
Genes are placed on KEGG's reference pathway by orthology. The organism may not use every step.
Class: Metabolism > Amino acid metabolism

## Reactions
* Phenylpyruvate <=> L-Phenylalanine. L-Phenylalanine + 2-Oxoglutarate <=> Phenylpyruvate + L-Glutamate (R00694, EC 2.6.1.1, 2.6.1.5). Catalysed by tyrosine aminotransferase: tat (103188097); aspartate aminotransferase, cytoplasmic: got1 (103188918); aspartate aminotransferase, mitochondrial: got2a (103171659).
* Phenylpyruvate => 2-Hydroxyphenylacetate. Phenylpyruvate + Oxygen <=> 2-Hydroxyphenylacetate + CO2 (R01372, EC 1.13.11.27). Catalysed by 4-hydroxyphenylpyruvate dioxygenase: hpda (103180495).
* L-Phenylalanine => Phenethylamine. L-Phenylalanine <=> Phenethylamine + CO2 (R00699, EC 4.1.1.28). Catalysed by aromatic-L-amino-acid/L-tryptophan decarboxylase: ddc (103181195).
* Phenethylamine <=> Phenylacetaldehyde. Phenethylamine + Oxygen + H2O <=> Phenylacetaldehyde + Ammonia + Hydrogen peroxide (R02613, EC 1.4.3.21, 1.4.3.4). Catalysed by monoamine oxidase: maoa (103183911), 103177252; primary-amine oxidase: aoc2 (103172692).
* L-Phenylalanine => L-Tyrosine. Tetrahydrobiopterin + L-Phenylalanine + Oxygen <=> Dihydrobiopterin + L-Tyrosine + H2O (R01795, EC 1.14.16.1). Catalysed by phenylalanine-4-hydroxylase: pah (103179867).

## Compounds on the reference map, across all species
Pyruvate; Acetyl-CoA; Succinate; L-Phenylalanine; L-Tyrosine; Acetaldehyde; Succinyl-CoA; Fumarate; Phenylpyruvate; trans-Cinnamate; Benzoyl-CoA; Phenylacetyl-CoA; 2-Hydroxy-2,4-pentadienoate; Phenylacetaldehyde; 4-Hydroxyphenylacetate; 3-(2-Hydroxyphenyl)propanoate; trans-2-Hydroxycinnamate; alpha-Oxo-benzeneacetic acid; 3-Oxoadipyl-CoA; D-Phenylalanine; 2-Phenylacetamide; 2-Hydroxy-3-phenylpropenoate; N-Acetyl-L-phenylalanine; 4-Hydroxy-2-oxopentanoate; 3-(2,3-Dihydroxyphenyl)propanoate; Phenylacetylglutamine; 2-Hydroxy-6-oxonona-2,4-diene-1,9-dioate; Phenethylamine; 3-Hydroxyphenylacetate; Phenylacetylglycine; Phenyllactate; Phenylpropanoate; 2-Hydroxyphenylacetate; Phenylethyl alcohol; 2,6-Dihydroxyphenylacetate; Phenylacetic acid; 3-(3-Hydroxyphenyl)propanoic acid; cis-3-(Carboxy-ethyl)-3,5-cyclo-hexadiene-1,2-diol; trans-3-Hydroxycinnamate; cis-3-(3-Carboxyethenyl)-3,5-cyclohexadiene-1,2-diol; trans-2,3-Dihydroxycinnamate; 2-Hydroxy-6-ketononatrienedioate; 5-Carboxy-2-pentenoyl-CoA; (3S)-3-Hydroxyadipyl-CoA; Phenylglyoxylyl-CoA; 3-Oxo-5,6-dehydrosuberyl-CoA; 3-Oxo-5,6-dehydrosuberyl-CoA semialdehyde; 2-Oxepin-2(3H)-ylideneacetyl-CoA; 2-(1,2-Epoxy-1,2-dihydrophenyl)acetyl-CoA

## Related pathways
* Glycolysis / Gluconeogenesis; Citrate cycle (TCA cycle); Tyrosine metabolism; Phenylalanine, tyrosine and tryptophan biosynthesis
